Glycine biosynthesis in Acetobacter orleanensis

Class: Amino-acid biosynthesis. Proteins placed by automatic annotation (unreviewed entries).

Sub-pathway: glycine from L-serine
Step 1 of 1: glycine hydroxymethyltransferase (EC 2.1.2.1). Genes: glyA (AOR01nite_13670, A0A4Y3TPG7)
  (6R)-5,10-methylene-5,6,7,8-tetrahydrofolate + glycine + H2O = (6S)-5,6,7,8-tetrahydrofolate + L-serine [RHEA:15481]
